Organism: Triplophysa tibetana. Proteins placed by automatic annotation (unreviewed entries).

Sub-pathway: isocitrate from oxaloacetate
Step 1 of 2: citrate synthase (unknown stereospecificity) (EC 2.3.3.16); citrate (Si)-synthase (EC 2.3.3.1). Genes: E1301_Tti002609 (A0A5A9ND81)
  oxaloacetate + acetyl-CoA + H2O = citrate + CoA + H(+) [RHEA:16845]
Step 2 of 2: aconitate hydratase (EC 4.2.1.3). Genes: E1301_Tti005962 (A0A5A9PSR2)
  citrate = D-threo-isocitrate [RHEA:10336]

Sub-pathway: succinate from succinyl-CoA (ligase route)
Step 1 of 1: succinate--CoA ligase (ADP-forming) (EC 6.2.1.5). Genes: SUCLA2 (E1301_Tti022194, A0A5A9NXA7)
  succinate + ATP + CoA = succinyl-CoA + ADP + phosphate [RHEA:17661]
Step 1 of 1: succinate--CoA ligase (ADP-forming) (EC 6.2.1.5); succinate--CoA ligase (GDP-forming) (EC 6.2.1.4). Genes: SUCLG1 (E1301_Tti009160, A0A5A9PKG9)
  succinate + ATP + CoA = succinyl-CoA + ADP + phosphate [RHEA:17661]
  GTP + succinate + CoA = succinyl-CoA + GDP + phosphate [RHEA:22120]
Step 1 of 1: succinate--CoA ligase (GDP-forming) (EC 6.2.1.4). Genes: SUCLG2 (E1301_Tti010440, A0A5A9NG45)
  GTP + succinate + CoA = succinyl-CoA + GDP + phosphate [RHEA:22120]

Sub-pathway: fumarate from succinate (eukaryal route)
Step 1 of 1: succinate dehydrogenase (EC 1.3.5.1). Genes: E1301_Tti018877 (A0A5A9NPF9)
  a quinone + succinate = fumarate + a quinol [RHEA:40523]
  (R)-malate + a quinone = enol-oxaloacetate + a quinol [RHEA:79827]
  (S)-malate + a quinone = enol-oxaloacetate + a quinol [RHEA:79831]
  a ubiquinone + succinate = a ubiquinol + fumarate [RHEA:13713]
Step 1 of 1: succinate dehydrogenase (EC 1.3.5.1). Genes: E1301_Tti023491 (A0A5A9NRT7)
  a quinone + succinate = fumarate + a quinol [RHEA:40523]
  (S)-malate + a quinone = enol-oxaloacetate + a quinol [RHEA:79831]
  (R)-malate + a quinone = enol-oxaloacetate + a quinol [RHEA:79827]

Sub-pathway: (S)-malate from fumarate
Step 1 of 1: fumarate hydratase (EC 4.2.1.2). Genes: E1301_Tti024284 (A0A5A9PX97)
  (S)-malate = fumarate + H2O [RHEA:12460]

Pathway: tricarboxylic acid cycle (carbohydrate metabolism) in Triplophysa tibetana.
